Cell cycle organisation > DNA replication > elongation > DNA polymerase delta complex > component POLD1
Daucus carota, MapMan bin assignment (PLAZA 5.0)

Identifier: 13.2.3.2.1
Parent bin: Cell cycle organisation > DNA replication > elongation > DNA polymerase delta complex

Genes assigned to this bin (1):
- DCAR_001198
